Organism: Triticum turgidum
Source: MapMan bin assignment (PLAZA 5.0)

Genes assigned to this bin (5):
TRITD3Av1G168030, TRITD3Bv1G146250, TRITD5Bv1G175890, TRITD5Av1G186050, TRITD5Av1G199200

MapMan bin: Chromatin organisation > histone chaperone activities > CAF1 histone chaperone complex > component CAF1c/MSI
Identifier: 12.2.1.3
Parent bin: Chromatin organisation > histone chaperone activities > CAF1 histone chaperone complex
